Organism: Ostreococcus lucimarinus CCE9901. Proteins placed by automatic annotation (unreviewed entries).

Sub-pathway: N(2)-acetyl-L-ornithine from L-glutamate
Step 1 of 4: amino-acid N-acetyltransferase (EC 2.3.1.1). Genes: OSTLU_1828 (A4S1N7)
  L-glutamate + acetyl-CoA = N-acetyl-L-glutamate + CoA + H(+) [RHEA:24292]

Not placed at a step:
Other members. Genes: OSTLU_19853 (A4S8P4), OSTLU_19153 (A4SBI5)

Pathway: L-arginine biosynthesis (amino-acid biosynthesis) in Ostreococcus lucimarinus CCE9901.
